Lipoprotein biosynthesis (signal peptide cleavage) in Corallococcus carmarthensis

Class: Protein modification. Proteins placed by automatic annotation (unreviewed entries).

Other members. Genes: lspA (D7X32_23580, A0A3A8JYZ7), lspA (D7X32_23585, A0A3A8JZK2)
